# Ribosome - Desulfitobacterium nosdiversum
KEGG pathway dns03010
Organism: Desulfitobacterium nosdiversum (Prokaryotes > Bacteria > Clostridia > Desulfitobacterium)
The steps and any description are KEGG's general ones. This genome's genes are matched to them by orthology.
Only part of this genome's gene assignments is listed here.
Class: Genetic Information Processing > Translation

[Genes]
* ACHOLT_15365: 23S ribosomal RNA [K01980]
* rplK (ACHOLT_01955): large subunit ribosomal protein L11 [K02867]
* rplN (ACHOLT_01845): large subunit ribosomal protein L14 [K02874]
* rplP (ACHOLT_01860): large subunit ribosomal protein L16 [K02878]
* rplR (ACHOLT_01815): large subunit ribosomal protein L18 [K02881]
* rplX (ACHOLT_01840): large subunit ribosomal protein L24 [K02895]
* rpmB (ACHOLT_08365): large subunit ribosomal protein L28 [K02902]
* rplC (ACHOLT_01895): large subunit ribosomal protein L3 [K02906]
* rpmE (ACHOLT_04095): large subunit ribosomal protein L31 [K02909]
* rpmG (ACHOLT_01970): large subunit ribosomal protein L33 [K02913]
* rpmJ (ACHOLT_01775): large subunit ribosomal protein L36 [K02919]
* rpsL (ACHOLT_01920): small subunit ribosomal protein S12 [K02950]
* rpsM (ACHOLT_01770): small subunit ribosomal protein S13 [K02952]
* rpsS (ACHOLT_01875): small subunit ribosomal protein S19 [K02965]
* rpsB (ACHOLT_08895): small subunit ribosomal protein S2 [K02967]
* rpsU (ACHOLT_06900): small subunit ribosomal protein S21 [K02970]
* rpsF (ACHOLT_03875): small subunit ribosomal protein S6 [K02990]
* rpsG (ACHOLT_01915): small subunit ribosomal protein S7 [K02992]
* rpsH (ACHOLT_01825): small subunit ribosomal protein S8 [K02994]
* rpsI (ACHOLT_01715): small subunit ribosomal protein S9 [K02996]
